Lipid metabolism > lipid degradation > sphingolipid degradation > sphingosine kinase
Davidia involucrata, MapMan bin assignment (PLAZA 5.0)

Identifier: 5.7.5.3
Parent bin: Lipid metabolism > lipid degradation > sphingolipid degradation

Genes assigned to this bin (2):
- Dinv40500
- Dinv39813
